Organism: Winogradskyella sediminis. Proteins placed by automatic annotation (unreviewed entries).

Member: lipid IVA 3-deoxy-D-manno-octulosonic acid transferase (EC 2.4.99.12). Genes: SAMN04489797_2039 (A0A1H1TU91)
  lipid IVA (E. coli) + CMP-3-deoxy-beta-D-manno-octulosonate = alpha-Kdo-(2->6)-lipid IVA (E. coli) + CMP + H(+) [RHEA:28066]

Pathway: LPS core biosynthesis (bacterial outer membrane biogenesis) in Winogradskyella sediminis.
